Protein translocation > nucleus > nucleocytoplasmic transport > nuclear pore complex (NPC) > outer ring > scaffold nucleoporin (ALADIN)
Pisum sativum, MapMan bin assignment (PLAZA 5.0)

Identifier: 23.5.1.1.1.8
Parent bin: Protein translocation > nucleus > nucleocytoplasmic transport > nuclear pore complex (NPC) > outer ring

Genes assigned to this bin (1):
- Psat3g082320
